Ether lipid metabolism - Aquincola tertiaricarbonis
KEGG pathway ater00565
Organism: Aquincola tertiaricarbonis (Prokaryotes > Bacteria > Betaproteobacteria > Aquincola)
Genes are placed on KEGG's reference pathway by orthology. The organism may not use every step.
Class: Metabolism > Lipid metabolism

Reactions:
- O-1-Alk-1-enyl-2-acyl-sn-glycero-3-phosphoethanolamine => 1-(1-Alkenyl)-sn-glycero-3-phosphoethanolamine. O-1-Alk-1-enyl-2-acyl-sn-glycero-3-phosphoethanolamine + H2O <=> 1-(1-Alkenyl)-sn-glycero-3-phosphoethanolamine + Carboxylate (R07379, EC 3.1.1.4). Catalysed by phospholipase A1/A2: MW290_27105.
- O-1-Alk-1-enyl-2-acyl-sn-glycero-3-phosphoethanolamine => 1-Alkenyl-2-acylglycerol. O-1-Alk-1-enyl-2-acyl-sn-glycero-3-phosphoethanolamine + H2O <=> 1-Alkenyl-2-acylglycerol + Ethanolamine phosphate (R07381, EC 3.1.4.3). Catalysed by phospholipase C: MW290_02330, MW290_11560.
- 1-Radyl-2-acyl-sn-glycero-3-phosphocholine => 1-Organyl-2-lyso-sn-glycero-3-phosphocholine. 1-Radyl-2-acyl-sn-glycero-3-phosphocholine + H2O <=> 1-Organyl-2-lyso-sn-glycero-3-phosphocholine + Carboxylate (R07387, EC 3.1.1.4). Catalysed by phospholipase A1/A2: MW290_27105.
